A KEGG organism pathway
Organism: Cronobacter malonaticus LMG 23826 (Prokaryotes > Bacteria > Enterobacteria > Cronobacter)
The steps and any description are KEGG's general ones. This genome's genes are matched to them by orthology.

[Reactions]
5-Oxoproline => L-Glutamate. ATP + 5-Oxoproline + 2 H2O <=> ADP + Orthophosphate + L-Glutamate (R00251, EC 3.5.2.9). Catalysed by 5-oxoprolinase (ATP-hydrolysing) subunit A: AFK66_013625; 5-oxoprolinase (ATP-hydrolysing) subunit B: AFK66_013635; 5-oxoprolinase (ATP-hydrolysing) subunit C: AFK66_013630.
Glutathione => Cys-Gly + L-Glutamate. Glutathione + H2O <=> Cys-Gly + L-Glutamate (R00494, EC 3.4.19.13). Catalysed by gamma-glutamyltranspeptidase / glutathione hydrolase: ggt (AFK66_001210).
Glutathione + L-Amino acid => (5-L-Glutamyl)-L-amino acid + Cys-Gly. Glutathione + L-Amino acid <=> Cys-Gly + (5-L-Glutamyl)-L-amino acid (R01262, EC 2.3.2.2). Catalysed by gamma-glutamyltranspeptidase / glutathione hydrolase: ggt.
R-S-Glutathione => R-S-Cysteinylglycine + L-Glutamate. R-S-Glutathione + H2O <=> R-S-Cysteinylglycine + L-Glutamate (R03916, EC 2.3.2.2). Catalysed by gamma-glutamyltranspeptidase / glutathione hydrolase: ggt.
Glutathione <=> Cys-Gly + 5-Oxoproline (R11861, EC 4.3.2.7). Catalysed by glutathione-specific gamma-glutamylcyclotransferase: AFK66_008195.

The pathway described above: Glutathione metabolism - Cronobacter malonaticus LMG 23826
KEGG pathway cmj00480
Class: Metabolism > Metabolism of other amino acids

[Modules complete in this genome]
Glutathione biosynthesis, glutamate => glutathione (M00118)
